# Arginine and proline metabolism - Rathayibacter rathayi
KEGG pathway rry00330
Organism: Rathayibacter rathayi (Prokaryotes > Bacteria > Actinomycetota > Rathayibacter)
Derived from the reference map by orthology, which does not show that the pathway is active here.
Class: Metabolism > Amino acid metabolism

[Proline biosynthesis, glutamate => proline (module M00015, complete in this genome)]
1. L-Glutamate => L-Glutamyl 5-phosphate. ATP + L-Glutamate <=> ADP + L-Glutamyl 5-phosphate (R00239, EC 2.7.2.11). Catalysed by glutamate 5-kinase: proB (C1O28_05815).
2. L-Glutamyl 5-phosphate => L-Glutamate 5-semialdehyde. L-Glutamate 5-semialdehyde + Orthophosphate + NADP+ <=> L-Glutamyl 5-phosphate + NADPH + H+ (R03313, EC 1.2.1.41). Catalysed by glutamate-5-semialdehyde dehydrogenase: C1O28_06255.
3. L-Glutamate 5-semialdehyde <=> (S)-1-Pyrroline-5-carboxylate. L-Glutamate 5-semialdehyde <=> (S)-1-Pyrroline-5-carboxylate + H2O (R03314). Non-enzymatic.
4. (S)-1-Pyrroline-5-carboxylate <=> L-Proline. L-Proline + NADP+ <=> (S)-1-Pyrroline-5-carboxylate + NADPH + H+ (R01251, EC 1.5.1.2). Catalysed by pyrroline-5-carboxylate reductase: C1O28_10810.

[Proline degradation, proline => glutamate (module M00970, complete in this genome)]
1. L-Proline => (S)-1-Pyrroline-5-carboxylate. L-Proline + Quinone <=> (S)-1-Pyrroline-5-carboxylate + Hydroquinone (R01253, EC 1.5.5.2). Catalysed by RHH-type transcriptional regulator, proline utilization regulon repressor / proline dehydrogenase / delta 1-pyrroline-5-carboxylate dehydrogenase: C1O28_00090.
2. (S)-1-Pyrroline-5-carboxylate <=> L-Glutamate 5-semialdehyde. L-Glutamate 5-semialdehyde <=> (S)-1-Pyrroline-5-carboxylate + H2O (R03314). Non-enzymatic.
3. L-Glutamate 5-semialdehyde => L-Glutamate. L-Glutamate 5-semialdehyde + NADP+ + H2O <=> L-Glutamate + NADPH + H+ (R13148, EC 1.2.1.88). Catalysed by RHH-type transcriptional regulator, proline utilization regulon repressor / proline dehydrogenase / delta 1-pyrroline-5-carboxylate dehydrogenase: C1O28_00090.

[Proline metabolism (module M00972, partly present)]
1. L-Ornithine <=> L-Glutamate 5-semialdehyde. L-Ornithine + 2-Oxoglutarate <=> L-Glutamate 5-semialdehyde + L-Glutamate (R00667, EC 2.6.1.13). Catalysed by ornithine--oxo-acid transaminase: rocD (C1O28_12140).
2. L-Glutamate 5-semialdehyde <=> (S)-1-Pyrroline-5-carboxylate. L-Glutamate 5-semialdehyde <=> (S)-1-Pyrroline-5-carboxylate + H2O (R03314). Non-enzymatic.
3. (S)-1-Pyrroline-5-carboxylate <=> L-Proline. L-Proline + NAD+ <=> (S)-1-Pyrroline-5-carboxylate + NADH + H+ (R01248, EC 1.5.1.2). Catalysed by pyrroline-5-carboxylate reductase: C1O28_10810. Alternatively: Reaction R01251 (C1O28_10810), as in step 4 of module M00015.
4. L-Proline => (S)-1-Pyrroline-5-carboxylate. Reaction R01253 (C1O28_00090), as in step 1 of module M00970.

[Further reactions]
L-Arginine => L-Ornithine. L-Arginine + 2 H2O <=> L-Ornithine + CO2 + 2 Ammonia (R13308, EC 3.5.3.27). Catalysed by arginine dihydrolase: C1O28_12145.
4-Guanidinobutanamide => 4-Guanidinobutanoate. 4-Guanidinobutanamide + H2O <=> 4-Guanidinobutanoate + Ammonia (R03180, EC 3.5.1.4). Catalysed by amidase: C1O28_03325, C1O28_06980.
Putrescine => 4-Aminobutyraldehyde. Putrescine + Oxygen + H2O <=> 4-Aminobutyraldehyde + Ammonia + Hydrogen peroxide (R01151, EC 1.4.3.10). Catalysed by putrescine oxidase: C1O28_00195.
Putrescine => N-Acetylputrescine. Acetyl-CoA + Putrescine <=> CoA + N-Acetylputrescine (R01154, EC 2.3.1.57). Catalysed by diamine N-acetyltransferase: C1O28_02295.
Putrescine => 4-Aminobutyraldehyde. Putrescine + Pyruvate <=> 4-Aminobutyraldehyde + L-Alanine (R08714, EC 2.6.1.113). Catalysed by putrescine---pyruvate transaminase: C1O28_11035.
L-Glutamate 5-semialdehyde => L-Glutamate. L-Glutamate 5-semialdehyde + NAD+ + H2O <=> L-Glutamate + NADH + H+ (R00245, EC 1.2.1.88). Catalysed by RHH-type transcriptional regulator, proline utilization regulon repressor / proline dehydrogenase / delta 1-pyrroline-5-carboxylate dehydrogenase: C1O28_00090.
(S)-1-Pyrroline-5-carboxylate => L-Glutamate. (S)-1-Pyrroline-5-carboxylate + NAD+ + 2 H2O <=> L-Glutamate + NADH + H+ (R00707, EC 1.2.1.88). Catalysed by RHH-type transcriptional regulator, proline utilization regulon repressor / proline dehydrogenase / delta 1-pyrroline-5-carboxylate dehydrogenase: C1O28_00090.
L-1-Pyrroline-3-hydroxy-5-carboxylate => Hydroxyproline. Hydroxyproline + NAD+ <=> L-1-Pyrroline-3-hydroxy-5-carboxylate + NADH + H+ (R03291, EC 1.5.1.2). Catalysed by pyrroline-5-carboxylate reductase: C1O28_10810.
L-1-Pyrroline-3-hydroxy-5-carboxylate => Hydroxyproline. Hydroxyproline + NADP+ <=> L-1-Pyrroline-3-hydroxy-5-carboxylate + NADPH + H+ (R03293, EC 1.5.1.2). Catalysed by pyrroline-5-carboxylate reductase: C1O28_10810.
L-4-Hydroxyglutamate semialdehyde => L-erythro-4-Hydroxyglutamate. L-erythro-4-Hydroxyglutamate + NADH + H+ <=> L-4-Hydroxyglutamate semialdehyde + NAD+ + H2O (R05051, EC 1.2.1.88). Catalysed by RHH-type transcriptional regulator, proline utilization regulon repressor / proline dehydrogenase / delta 1-pyrroline-5-carboxylate dehydrogenase: C1O28_00090.
L-erythro-4-Hydroxyglutamate => (4R)-4-Hydroxy-2-oxoglutarate. L-erythro-4-Hydroxyglutamate + 2-Oxoglutarate <=> (4R)-4-Hydroxy-2-oxoglutarate + L-Glutamate (R05052, EC 2.6.1.1). Catalysed by aspartate aminotransferase: C1O28_01950, C1O28_10490.
L-1-Pyrroline-3-hydroxy-5-carboxylate => L-erythro-4-Hydroxyglutamate. L-1-Pyrroline-3-hydroxy-5-carboxylate + NAD+ + 2 H2O <=> L-erythro-4-Hydroxyglutamate + NADH + H+ (R04444, EC 1.2.1.88). Catalysed by RHH-type transcriptional regulator, proline utilization regulon repressor / proline dehydrogenase / delta 1-pyrroline-5-carboxylate dehydrogenase: C1O28_00090.
L-1-Pyrroline-3-hydroxy-5-carboxylate => L-erythro-4-Hydroxyglutamate. L-1-Pyrroline-3-hydroxy-5-carboxylate + NADP+ + 2 H2O <=> L-erythro-4-Hydroxyglutamate + NADPH + H+ (R04445, EC 1.2.1.88). Catalysed by RHH-type transcriptional regulator, proline utilization regulon repressor / proline dehydrogenase / delta 1-pyrroline-5-carboxylate dehydrogenase: C1O28_00090.

[Modules complete in this genome]
Proline biosynthesis, glutamate => proline (M00015)
Proline degradation, proline => glutamate (M00970)
